A KEGG organism pathway
Organism: Brucella intermedia (Prokaryotes > Bacteria > Alphaproteobacteria > Brucella)
The steps and any description are KEGG's general ones. This genome's genes are matched to them by orthology.

## Reactions
Malonyl-CoA + Acyl-carrier protein => Malonyl-[acyl-carrier protein]. Malonyl-CoA + Acyl-carrier protein <=> CoA + Malonyl-[acyl-carrier protein] (R01626, EC 2.3.1.39). Catalysed by [acyl-carrier-protein] S-malonyltransferase: fabD (IAR37_05535).
Apo-[acyl-carrier protein] => Acyl-carrier protein. CoA + Apo-[acyl-carrier protein] <=> Adenosine 3',5'-bisphosphate + Acyl-carrier protein (R01625, EC 2.7.8.7). Catalysed by holo-[acyl-carrier protein] synthase: IAR37_06415.

## Other genes on the map
IAR37_05545: acyl carrier protein [K02078]

Name of this pathway: Mycolic acid biosynthesis - Brucella intermedia
KEGG pathway oin00074
Class: Metabolism > Lipid metabolism

Mycolic acids are alpha-alkyl, beta-hydroxy long-chain fatty acids, which are essential components of the cell walls of mycobacteria and related bacteria such as Nocardia and Rhodococcus. The structures of mycolic acids are composed of a meromycolic chain and an alpha-branch. Functional groups and carbon chain lengths vary depending on the genus, species and strain levels of bacteria. Corynebacteria also synthesize mycolic acids, called corynomycolic acids, which are shorter and less modified than mycobacterial mycolic acids. In mycobacteria, the biosynthetic pathway starts with de novo synthesis and elongation of fatty acids by FAS I and FAS II, respectively. FAS II products undergo further elongation, desaturation and modification to produce meromycolic acids, while carboxylation of very-long-chain acyl-CoA further elongated by FAS I yields carboxyacyl-CoA (alpha-branch). Mycolic beta-ketoester formed by condensation of the activated meromycolic chain and the carboxylated acyl chain, upon reduction, leads to the mature mycolate, TMM (trehalose monomycolate). Mycolyltransferase (Ag85) then catalyzes the transfer of a mycolate from TMM to the cell wall arabinogalactan and to other TMMs to form mAGP and TDM (trehalose dimycolate), respectively.
